Target: Leprot
Organism: Rattus norvegicus (translated from human by orthology)
Identifier: A0A8I6B3V3

Regulation collected from pathway and interaction resources:
Signalling regulators without a cited paper, each inhibits Leprot: A6HL40 [KEGG]
Signalling regulators without a cited paper, each activates Leprot: Lep [KEGG]
A0A0G2JSI8 regulates transcription of Leprot [HTRIdb; PMID 20610535]
Binding partners, no direction known: Lepr [DIP, Lit-BM-17; PMID 18042720]